A KEGG organism pathway
Organism: Sinomicrobium kalidii (Prokaryotes > Bacteria > Bacteroidota > Sinomicrobium)
Derived from the reference map by orthology, which does not show that the pathway is active here.
Only part of this genome's gene assignments is listed here.

## Reaction sequence 1
1) D-Fructose 6-phosphate + D-Glyceraldehyde 3-phosphate <=> D-Erythrose 4-phosphate + D-Xylulose 5-phosphate (R01067, EC 2.2.1.1). Catalysed by transketolase: LS482_15365.
2) D-Erythrose 4-phosphate + D-Fructose 6-phosphate <=> Sedoheptulose 7-phosphate + D-Glyceraldehyde 3-phosphate. Sedoheptulose 7-phosphate + D-Glyceraldehyde 3-phosphate <=> D-Erythrose 4-phosphate + D-Fructose 6-phosphate (R08575, EC 2.2.1.2). Catalysed by transaldolase: fsa (LS482_20160).
3) Sedoheptulose 7-phosphate + D-Glyceraldehyde 3-phosphate <=> D-Ribose 5-phosphate + D-Xylulose 5-phosphate (R01641, EC 2.2.1.1). Catalysed by transketolase: LS482_15365.
4) D-Xylulose 5-phosphate <=> D-Ribulose 5-phosphate. D-Ribulose 5-phosphate <=> D-Xylulose 5-phosphate (R01529, EC 5.1.3.1). Catalysed by ribulose-phosphate 3-epimerase: rpe (LS482_03165).
5) D-Ribulose 5-phosphate <=> D-Ribose 5-phosphate. D-Ribose 5-phosphate <=> D-Ribulose 5-phosphate (R01056, EC 5.3.1.6). Catalysed by ribose 5-phosphate isomerase B: rpiB (LS482_09295).

## Reaction sequence 2 (genes listed for only part of it)
1) beta-D-Glucose 6-phosphate => D-Glucono-1,5-lactone 6-phosphate. Reaction R02736 or R10907.
2) D-Glucono-1,5-lactone 6-phosphate => 6-Phospho-D-gluconate. D-Glucono-1,5-lactone 6-phosphate + H2O <=> 6-Phospho-D-gluconate (R02035, EC 3.1.1.31). Catalysed by 6-phosphogluconolactonase: LS482_01905.
3) 6-Phospho-D-gluconate => D-Ribulose 5-phosphate. 6-Phospho-D-gluconate + NADP+ <=> D-Ribulose 5-phosphate + CO2 + NADPH + H+ (R01528, EC 1.1.1.44). Catalysed by 6-phosphogluconate dehydrogenase: gndA (LS482_08420). Alternatively: 6-Phospho-D-gluconate + NAD+ <=> D-Ribulose 5-phosphate + CO2 + NADH + H+ (R10221, EC 1.1.1.343). Catalysed by 6-phosphogluconate dehydrogenase: gndA.
4) D-Ribulose 5-phosphate <=> D-Xylulose 5-phosphate. Reaction R01529 (rpe), as in step 4 of reaction sequence 1.
5) From the product of step 3: D-Ribulose 5-phosphate <=> D-Ribose 5-phosphate. Reaction R01056 (rpiB), as in step 5 of reaction sequence 1.
6) D-Ribose 5-phosphate + D-Xylulose 5-phosphate <=> Sedoheptulose 7-phosphate + D-Glyceraldehyde 3-phosphate. Reaction R01641 (LS482_15365), as in step 3 of reaction sequence 1.
7) Sedoheptulose 7-phosphate + D-Glyceraldehyde 3-phosphate <=> D-Erythrose 4-phosphate + D-Fructose 6-phosphate. Reaction R08575 (fsa), as in step 2 of reaction sequence 1.
8) D-Erythrose 4-phosphate + D-Xylulose 5-phosphate <=> D-Fructose 6-phosphate + D-Glyceraldehyde 3-phosphate. Reaction R01067 (LS482_15365), as in step 1 of reaction sequence 1.
9) D-Fructose 6-phosphate <=> alpha-D-Glucose 6-phosphate. alpha-D-Glucose 6-phosphate <=> D-Fructose 6-phosphate (R13199, EC 5.3.1.9). Catalysed by glucose-6-phosphate isomerase: pgi (LS482_07645).
10) alpha-D-Glucose 6-phosphate <=> beta-D-Glucose 6-phosphate (R02739, EC 5.3.1.9). Catalysed by glucose-6-phosphate isomerase: pgi.

## Reaction sequence 3 (genes listed for only part of it)
1) D-Ribulose 5-phosphate + Formaldehyde <=> D-arabino-Hex-3-ulose 6-phosphate. Reaction R05338.
2) D-arabino-Hex-3-ulose 6-phosphate <=> D-Fructose 6-phosphate. Reaction R05339.
3) D-Fructose 6-phosphate => D-Fructose 1,6-bisphosphate. ATP + D-Fructose 6-phosphate <=> ADP + D-Fructose 1,6-bisphosphate (R00756, EC 2.7.1.11). Catalysed by 6-phosphofructokinase 1: pfkA (LS482_03345), pfkA (LS482_13505).
4) D-Fructose 1,6-bisphosphate <=> D-Glyceraldehyde 3-phosphate. D-Fructose 1,6-bisphosphate <=> Glycerone phosphate + D-Glyceraldehyde 3-phosphate (R01068, EC 4.1.2.13). Catalysed by fructose-bisphosphate aldolase, class II: fbaA (LS482_03100).

## Further reactions
* 2-Dehydro-3-deoxy-6-phospho-D-gluconate <=> D-Glyceraldehyde 3-phosphate + Pyruvate (R05605, EC 4.1.2.14). Catalysed by 2-dehydro-3-deoxyphosphogluconate aldolase / (4S)-4-hydroxy-2-oxoglutarate aldolase: LS482_16450.
* D-Fructose 1,6-bisphosphate => D-Fructose 6-phosphate. D-Fructose 1,6-bisphosphate + H2O <=> D-Fructose 6-phosphate + Orthophosphate (R00762, EC 3.1.3.11). Catalysed by fructose-1,6-bisphosphatase I: fbp (LS482_06575).
* alpha-D-Glucose 6-phosphate <=> beta-D-Fructose 6-phosphate (R02740, EC 5.3.1.9). Catalysed by glucose-6-phosphate isomerase: pgi.
* alpha-D-Ribose 1-phosphate <=> D-Ribose 5-phosphate (R01057, EC 5.4.2.2). Catalysed by phosphoglucomutase: LS482_18000.
* 2-Deoxy-D-ribose 5-phosphate <=> D-Glyceraldehyde 3-phosphate. 2-Deoxy-D-ribose 5-phosphate <=> D-Glyceraldehyde 3-phosphate + Acetaldehyde (R01066, EC 4.1.2.4). Catalysed by deoxyribose-phosphate aldolase: deoC (LS482_20680).

This pathway is Pentose phosphate pathway - Sinomicrobium kalidii.
KEGG pathway sinh00030
Class: Metabolism > Carbohydrate metabolism

## Modules complete in this genome
* Pentose phosphate pathway, non-oxidative phase, fructose-6P => ribose-5P (M00007)
